# Slc22a29
Organism: Mus musculus (translated from human by orthology)
Identifier: Q8BWG6

Regulation collected from pathway and interaction resources:
- Nherf1 (Na(+)/H(+) exchange regulatory cofactor NHE-RF1) activates Slc22a29 [HPRD, Wang; PMID 15553237]